Organism: Zea mays
Source: MapMan bin assignment (MapMan store resource 537)

Genes assigned to this bin (8):
- LOC103654648 (armadillo repeat only 1)
- LOC100381961 (armadillo repeat only 1)
- LOC100382347 (armadillo repeat only 1)
- LOC103643226 (ARO1-like protein 1)
- Zm00001d020760
- LOC100383135 (ARO1-like protein 2)
- LOC103638288 (ARO1-like protein 4)
- LOC103626266 (armadillo/beta-catenin-like repeat family protein)

MapMan bin: Multi-process regulation > ROP-GTPase regulatory system > RopGAP GTPase-activating activities > regulatory protein (ARO) of RenGAP activity
Identifier: 27.5.2.3
Parent bin: Multi-process regulation > ROP-GTPase regulatory system > RopGAP GTPase-activating activities
